Clusters of the STRING functional association network
Organism: Sclerotinia sclerotiorum 1980 UF-70

Nicotinate and nicotinamide metabolism: SS1G_01911, SS1G_02223, SS1G_02288, SS1G_02837, SS1G_02855, SS1G_03575, SS1G_03828, SS1G_04724, SS1G_05542, SS1G_06621, SS1G_06667, SS1G_07341, SS1G_07708, SS1G_09058, SS1G_10929, SS1G_11331, SS1G_13042
Nicotinate and nicotinamide metabolism: SS1G_02223, SS1G_02288, SS1G_02837, SS1G_02855, SS1G_03575, SS1G_06621, SS1G_06667, SS1G_07341, SS1G_07708, SS1G_13042
NAD kinase, and NAD synthase: SS1G_02223, SS1G_02837, SS1G_03575, SS1G_07708, SS1G_13042
Sir2 family: SS1G_02288, SS1G_02855, SS1G_06621, SS1G_06667, SS1G_07341
Organellar large ribosomal subunit: SS1G_00316, SS1G_06096, SS1G_06570, MRPL4, SS1G_11434, SS1G_11857, SS1G_13336, SS1G_13656, SS1G_13878, SS1G_14338
Pyridine nucleoside metabolic process, and Nicotinate phosphoribosyltransferase-like, C-terminal: SS1G_01911, SS1G_03828, SS1G_04724, SS1G_05542, SS1G_10929, SS1G_11331
Ribosomal protein L23, and Organellar large ribosomal subunit: SS1G_00316, SS1G_06570, MRPL4, SS1G_13656, SS1G_13878
Mixed, incl. 8-oxo-7,8-dihydroguanosine triphosphate pyrophosphatase activity, and Pyroptosis: SS1G_00340, SS1G_01375, SS1G_03450, SS1G_04218, SS1G_10498, SS1G_11332, SS1G_12436
Mixed, incl. Ribonuclease T2-like, and Arachidonate production from DAG: SS1G_00044, SS1G_02245, SS1G_07516, SS1G_08672, SS1G_08911, SS1G_12377, SS1G_12378, SS1G_13319, SS1G_13362, SS1G_13562
Oxoprolinase family, and Isochorismatase-like: SS1G_02245, SS1G_07516, SS1G_08911, SS1G_13362, SS1G_13562
Mixed, incl. FHA domain, and Histone H3 deacetylation: SS1G_01857, SS1G_02189, SS1G_03680, SS1G_04228, SS1G_10612, SS1G_11405
Mixed, incl. Detoxification of Reactive Oxygen Species, and Protein disulfide isomerase activity: SS1G_00547, SS1G_00741, SS1G_00777, SS1G_01081, SS1G_01144, atg22-1, SS1G_01782, SS1G_01871, SS1G_02784, SS1G_02845, SS1G_02967, SS1G_03159, SS1G_03362, SS1G_03719, SS1G_04184, SS1G_04267, SS1G_04616, SS1G_05109, SS1G_05419, SS1G_05641, SS1G_05644, SS1G_05836, SS1G_06246, SS1G_07243, SS1G_07492, SS1G_07754, SS1G_08273, SS1G_08534, SS1G_08936, SS1G_09620, atg22-2, SS1G_10393, SS1G_10979, SS1G_12043, SS1G_11843, SS1G_13300, SS1G_13961, SS1G_13988
Mixed, incl. Thioredoxin domain, and Glutaredoxin subgroup: SS1G_01144, atg22-1, SS1G_01782, SS1G_02967, SS1G_03362, SS1G_03719, SS1G_04616, SS1G_05109, SS1G_05419, SS1G_05641, SS1G_05644, SS1G_05836, SS1G_07243, SS1G_07492, SS1G_08534, atg22-2, SS1G_10979, SS1G_12043, SS1G_11843, SS1G_13300
Peroxiredoxin activity, and Protein repair: SS1G_01144, SS1G_01782, SS1G_03719, SS1G_04616, SS1G_05419, SS1G_05836, SS1G_07243, SS1G_07492, SS1G_08534, SS1G_10979, SS1G_11843
Peroxiredoxin activity: SS1G_01782, SS1G_04616, SS1G_05419, SS1G_07492, SS1G_10979, SS1G_11843
Glutaredoxin subgroup, and Protein repair: SS1G_01144, SS1G_03719, SS1G_05836, SS1G_07243, SS1G_08534
Protein disulfide isomerase activity: SS1G_02967, SS1G_03362, SS1G_05644, SS1G_12043, SS1G_13300
Mixed, incl. Cellular response to reactive oxygen species, and Hydrogen peroxide: SS1G_00547, SS1G_00741, SS1G_00777, SS1G_01081, SS1G_01871, SS1G_02784, SS1G_02845, SS1G_03159, SS1G_04184, SS1G_04267, SS1G_06246, SS1G_07754, SS1G_08273, SS1G_08936, SS1G_09620, SS1G_10393, SS1G_13961, SS1G_13988
Mixed, incl. Hydrogen peroxide, and Glyoxal metabolic process: SS1G_00547, SS1G_00741, SS1G_00777, SS1G_01081, SS1G_02784, SS1G_02845, SS1G_04184, SS1G_07754, SS1G_09620, SS1G_13988
Superoxide dismutase activity, and ThiJ/PfpI family-like: SS1G_00741, SS1G_01081, SS1G_02845, SS1G_07754, SS1G_09620
Manganese/iron superoxide dismutase, C-terminal, and Ferrichrome metabolic process: SS1G_01871, SS1G_04267, SS1G_06246, SS1G_10393, SS1G_13961
Glutathione metabolism: SS1G_00703, SS1G_01918, SS1G_01922, SS1G_02121, SS1G_02887, SS1G_04704, SS1G_05330, SS1G_05899, SS1G_05927, SS1G_07195, SS1G_07319, SS1G_07441, SS1G_08925, SS1G_09479, SS1G_10108, SS1G_10251, SS1G_10368, SS1G_10529, SS1G_10595, SS1G_10724, SS1G_10940, SS1G_12248, SS1G_12640, SS1G_14127, SS1G_14440
Glutathione metabolism: SS1G_00703, SS1G_01922, SS1G_02121, SS1G_02887, SS1G_04704, SS1G_05330, SS1G_05899, SS1G_05927, SS1G_07319, SS1G_07441, SS1G_10251, SS1G_10368, SS1G_10529, SS1G_10595, SS1G_10724, SS1G_10940, SS1G_12248, SS1G_12640, SS1G_14127, SS1G_14440
Glutathione synthesis and recycling, and Protein-disulfide reductase (NAD(P)) activity: SS1G_02121, SS1G_02887, SS1G_04704, SS1G_05330, SS1G_05899, SS1G_05927, SS1G_07441, SS1G_10251, SS1G_10368, SS1G_10529, SS1G_10595, SS1G_10724, SS1G_10940, SS1G_12640, SS1G_14127
Glutathione biosynthetic process, and Gamma-glutamyltranspeptidase: SS1G_05330, SS1G_07441, SS1G_10251, SS1G_10368, SS1G_14127
Protein-disulfide reductase (NAD(P)) activity, and 1-Cys peroxiredoxin: SS1G_02121, SS1G_04704, SS1G_05899, SS1G_05927, SS1G_10724
Mixed, incl. Aldo/keto reductase family, and Cellular response to lipopolysaccharide: SS1G_00051, SS1G_00148, SS1G_00366, SS1G_00614, SS1G_00727, SS1G_00910, SS1G_00980, SS1G_00981, SS1G_01052, SS1G_01479, SS1G_01488, SS1G_01623, SS1G_01862, SS1G_02072, SS1G_02342, SS1G_02454, SS1G_03465, SS1G_03472, SS1G_04614, SS1G_04690, SS1G_05007, SS1G_05364, SS1G_05554, SS1G_05755, SS1G_06287, SS1G_06496, SS1G_06765, SS1G_07059, SS1G_07090, SS1G_07271, SS1G_07846, SS1G_08258, SS1G_08376, SS1G_08617, SS1G_09121, SS1G_09266, SS1G_09329, SS1G_09453, SS1G_09603, SS1G_09614, SS1G_10069, SS1G_10325, SS1G_10326, SS1G_10335, SS1G_10397, SS1G_10900, SS1G_10944, SS1G_11056, SS1G_11417, SS1G_11457, SS1G_12257, SS1G_12288, SS1G_11727, SS1G_11753, SS1G_11931, SS1G_12429, SS1G_12433, SS1G_12935, SS1G_13111, SS1G_13822
Mixed, incl. Aldo/keto reductase family, and Cellular response to lipopolysaccharide: SS1G_00148, SS1G_00366, SS1G_00614, SS1G_00727, SS1G_00910, SS1G_00980, SS1G_00981, SS1G_01052, SS1G_01623, SS1G_01862, SS1G_02072, SS1G_02342, SS1G_02454, SS1G_03465, SS1G_03472, SS1G_04614, SS1G_05755, SS1G_06287, SS1G_06496, SS1G_07059, SS1G_07090, SS1G_07271, SS1G_07846, SS1G_08376, SS1G_09121, SS1G_09266, SS1G_09329, SS1G_09453, SS1G_09603, SS1G_09614, SS1G_10069, SS1G_10325, SS1G_10326, SS1G_10397, SS1G_10900, SS1G_10944, SS1G_11056, SS1G_11417, SS1G_11457, SS1G_12257, SS1G_12288, SS1G_11753, SS1G_11931, SS1G_12429, SS1G_12433, SS1G_12935, SS1G_13822
Mixed, incl. Aldo/keto reductase family, and Cellular response to lipopolysaccharide: SS1G_00148, SS1G_00366, SS1G_00614, SS1G_00727, SS1G_00910, SS1G_01052, SS1G_01623, SS1G_01862, SS1G_02072, SS1G_02342, SS1G_02454, SS1G_03465, SS1G_03472, SS1G_04614, SS1G_05755, SS1G_06287, SS1G_06496, SS1G_07059, SS1G_07090, SS1G_07271, SS1G_07846, SS1G_08376, SS1G_09121, SS1G_09266, SS1G_09329, SS1G_09453, SS1G_09603, SS1G_09614, SS1G_10397, SS1G_10900, SS1G_10944, SS1G_11056, SS1G_11417, SS1G_11457, SS1G_12257, SS1G_12288, SS1G_11753, SS1G_11931, SS1G_12429, SS1G_12433, SS1G_12935, SS1G_13822
Aldo/keto reductase family, and Cellular response to lipopolysaccharide: SS1G_00148, SS1G_00366, SS1G_00614, SS1G_00727, SS1G_00910, SS1G_01052, SS1G_01623, SS1G_01862, SS1G_02072, SS1G_02454, SS1G_03465, SS1G_03472, SS1G_04614, SS1G_05755, SS1G_06287, SS1G_06496, SS1G_07059, SS1G_07090, SS1G_07271, SS1G_07846, SS1G_08376, SS1G_09121, SS1G_09266, SS1G_09329, SS1G_09453, SS1G_09603, SS1G_10900, SS1G_10944, SS1G_11056, SS1G_11417, SS1G_11457, SS1G_11753, SS1G_11931, SS1G_12429, SS1G_12433, SS1G_12935, SS1G_13822
Aldo/keto reductase family, and Cellular response to lipopolysaccharide: SS1G_00148, SS1G_00614, SS1G_00910, SS1G_01052, SS1G_01623, SS1G_01862, SS1G_02454, SS1G_03465, SS1G_03472, SS1G_04614, SS1G_05755, SS1G_07090, SS1G_07846, SS1G_08376, SS1G_09266, SS1G_09453, SS1G_10944, SS1G_11417, SS1G_11931, SS1G_12433, SS1G_12935, SS1G_13822
NADP-dependent oxidoreductase domain, and Cellular response to lipopolysaccharide: SS1G_00148, SS1G_00614, SS1G_00910, SS1G_01052, SS1G_03472, SS1G_04614, SS1G_07090, SS1G_07846, SS1G_08376, SS1G_09266, SS1G_10944, SS1G_12935, SS1G_13822
Cellular response to lipopolysaccharide, and AhpD-like: SS1G_04614, SS1G_07090, SS1G_10944, SS1G_12935, SS1G_13822
Mixed, incl. Cellular response to lipopolysaccharide, and Prolyl 4-hydroxylase: SS1G_01862, SS1G_03465, SS1G_05755, SS1G_09453, SS1G_11417, SS1G_11931, SS1G_12433
Aldo-keto reductase, and Oxidoreductase, N-terminal domain: SS1G_00366, SS1G_00727, SS1G_02072, SS1G_06287, SS1G_06496, SS1G_07059, SS1G_07271, SS1G_09121, SS1G_09329, SS1G_09603, SS1G_10900, SS1G_11056, SS1G_11457, SS1G_11753, SS1G_12429
Aldo-keto reductase: SS1G_00366, SS1G_02072, SS1G_06287, SS1G_09329, SS1G_10900, SS1G_12429
Aldo-keto reductase, and DNA oxidative demethylase ALKBH2: SS1G_00727, SS1G_06496, SS1G_07271, SS1G_09603, SS1G_11457, SS1G_11753
DapA-like, and L-rhamnonate dehydratase-like: SS1G_00980, SS1G_00981, SS1G_10069, SS1G_10325, SS1G_10326
Mixed, incl. Glutathione S-transferase Omega/GSH, and Ish1/Msc1-like: SS1G_01479, SS1G_01488, SS1G_04690, SS1G_05007, SS1G_05364, SS1G_05554, SS1G_06765, SS1G_08258, SS1G_08617, SS1G_10335
Mixed, incl. Ish1/Msc1-like, and Glycoside hydrolase family 63: SS1G_04690, SS1G_05007, SS1G_05364, SS1G_06765, SS1G_08617
